Riboflavin biosynthesis in Kocuria varians

Class: Cofactor biosynthesis. Proteins placed by automatic annotation (unreviewed entries).

Sub-pathway: 5-amino-6-(D-ribitylamino)uracil from GTP
Step 1 of 4: GTP cyclohydrolase II (EC 3.5.4.25). Genes: ribA (KVA01_07950, A0A4Y4D795), ribBA_1 (CIB50_0001961, A0A7D7PSS0)
  GTP + 4 H2O = 2,5-diamino-6-hydroxy-4-(5-phosphoribosylamino)-pyrimidine + formate + 2 phosphate + 3 H(+) [RHEA:23704]
Step 2 of 4: diaminohydroxyphosphoribosylaminopyrimidine deaminase (EC 3.5.4.26); 5-amino-6-(5-phosphoribosylamino)uracil reductase (EC 1.1.1.193). Genes: KVA01_07970 (A0A4Y4D2Q1), ribD (CIB50_0001963, A0A7D7PZN1)
  2,5-diamino-6-hydroxy-4-(5-phosphoribosylamino)-pyrimidine + H2O + H(+) = 5-amino-6-(5-phospho-D-ribosylamino)uracil + NH4(+) [RHEA:21868]
  5-amino-6-(5-phospho-D-ribitylamino)uracil + NADP(+) = 5-amino-6-(5-phospho-D-ribosylamino)uracil + NADPH + H(+) [RHEA:17845]

Sub-pathway: riboflavin from 2-hydroxy-3-oxobutyl phosphate and 5-amino-6-(D-ribitylamino)uracil
Step 1 of 2: 6,7-dimethyl-8-ribityllumazine synthase (EC 2.5.1.78). Genes: ribH (KVA01_07940, A0A4Y4D3U6), ribH (CIB50_0001960, A0A7D7L096)
  (2S)-2-hydroxy-3-oxobutyl phosphate + 5-amino-6-(D-ribitylamino)uracil = 6,7-dimethyl-8-(1-D-ribityl)lumazine + phosphate + 2 H2O + H(+) [RHEA:26152]
Step 2 of 2: riboflavin synthase (EC 2.5.1.9). Genes: KVA01_07960 (A0A4Y4D0H9), ribBA_2 (CIB50_0001962, A0A7D7L0Z0)
  2 6,7-dimethyl-8-(1-D-ribityl)lumazine + H(+) = 5-amino-6-(D-ribitylamino)uracil + riboflavin [RHEA:20772]
